One subsystem of KBase model GCF_000014005.1, a genome-scale metabolic model of Candidatus Koribacter versatilis Ellin345: 9 reactions and 5 genes.
The model file names no subsystems; reactions are grouped by the subsystem or pathway that their identifiers have in BiGG, VMH, KEGG or MetaCyc, so a group may be only a fragment of its pathway.

1. rxn03012, EC 3.5.99.-
   L-2-Amino-6-oxopimelate -> H2O + H+ + tetrahydrodipicolinate  (cytosol)
   KEGG R04336

2. Succinyl-CoA:2,3,4,5-tetrahydropyridine-2,6-dicarboxylate N-succinyltransferase, EC 2.3.1.117
   H2O + Succinyl-CoA + tetrahydrodipicolinate <-> CoA + N-Succinyl-L-2-amino-6-oxopimelate  (cytosol)
   Genes: ACID345_RS10740
   KEGG R04365

3. N-Succinyl-L-2,6-diaminoheptanedioate:2-oxoglutarate amino-transferase, EC 2.6.1.17
   2-Oxoglutarate + N-Succinyl-L-2,6-diaminopimelate <-> L-Glutamate + N-Succinyl-L-2-amino-6-oxopimelate  (cytosol)
   Genes: ACID345_RS20690
   KEGG R04475

4. N-Succinyl-LL-2,6-diaminoheptanedioate amidohydrolase, EC 3.5.1.18
   H2O + N-Succinyl-L-2,6-diaminopimelate <-> Succinate + LL-2,6-Diaminopimelate  (cytosol)
   Genes: ACID345_RS23920
   KEGG R02734

5. LL-2,6-Diaminoheptanedioate 2-epimerase, EC 5.1.1.7
   LL-2,6-Diaminopimelate <-> meso-2,6-Diaminopimelate  (cytosol)
   Genes: ACID345_RS13505
   KEGG R02735

6. meso-2,6-diaminoheptanedioate carboxy-lyase (L-lysine-forming), EC 4.1.1.20
   H+ + meso-2,6-Diaminopimelate -> CO2 + L-Lysine  (cytosol)
   Genes: ACID345_RS17785
   KEGG R00451

7. UDP-N-acetylmuramoyl-L-alanyl-D-glutamate:(L)-meso-2,6-diaminoheptanedioate gamma-ligase (ADP-forming), EC 6.3.2.13
   ATP + meso-2,6-Diaminopimelate + UDP-N-acetylmuramoyl-L-alanyl-D-glutamate -> ADP + Phosphate + H+ + UDP-N-acetylmuramoyl-L-alanyl-D-gamma-glutamyl-meso-2-6-diaminopimelate  (cytosol)
   KEGG R02788

8. UDP-N-acetylmuramoyl-L-alanyl-D-glutamyl-meso-2,6-diaminoheptanedioate:D-alanyl-D-alanine ligase(ADP-forming), EC 6.3.2.10, 6.3.2.15
   ATP + Ala-Ala + UDP-N-acetylmuramoyl-L-alanyl-D-gamma-glutamyl-meso-2-6-diaminopimelate -> ADP + Phosphate + H+ + UDP-N-acetylmuramoyl-L-alanyl-D-glutamyl-6-carboxy-L-lysyl-D-alanyl- D-alanine  (cytosol)
   KEGG R04617

9. 2,3,4,5-Tetrahydrodipicolinate:NADP+ oxidoreductase, EC 1.3.1.26
   NADPH + H+ + Dihydrodipicolinate -> NADP + tetrahydrodipicolinate  (cytosol)
   KEGG R04199

Subsystem: Lysine biosynthesis